EMBL GEMs Roseobacter litoralis Och 149: Carbohydrates and related molecules
Organism: Roseobacter litoralis Och 149
10 reactions and 6 genes.
The model file names no subsystems; reactions are grouped by the subsystem or pathway that their identifiers have in BiGG, VMH, KEGG or MetaCyc, so a group may be only a fragment of its pathway.

1. Aldehyde dehydrogenase  propanal  NAD
   H2O + NAD+ + Propanal => 2 H+ + NADH + Propionate (n-C3:0)  (cytosol)
   Genes: WP_013963665.1

2. Aldehyde dehydrogenase  aminoacetaldehyde  NAD
   H2O + NAD+ + Aminoacetaldehyde => Glycine + H+ + NADH  (cytosol)
   Genes: WP_013963665.1

3. Aldehyde dehydrogenase  hexanal  NAD, EC 1.2.1.3, 1.2.1.36, 1.2.1.48
   H2O + NAD+ + Hexanal => 2 H+ + Hexanoate (n-C6:0) + NADH  (cytosol)
   Genes: WP_013963665.1

4. Arabinose reductase, EC 1.1.1.2, 1.1.1.21
   L-Arabinose + H+ + NADPH <=> NADP+ + L Arabinitol  (cytosol)
   Genes: WP_013963870.1

5. FORAMD, EC 3.5.1.49
   H2O + Formamide => Formate + Ammonium  (cytosol)
   Genes: WP_013963786.1

6. Galactarate dehydratase, EC 4.2.1.42
   D Galactarate => H2O + 5 Dehydro 4 deoxy D glucarate  (cytosol)
   Genes: WP_013963652.1

7. 5 dehydro 4 deoxyglucarate aldolase, EC 4.1.2.20
   5 Dehydro 4 deoxy D glucarate => Pyruvate + 2 Hydroxy 3 oxopropanoate  (cytosol)

8. 2 hydroxy 3 oxopropionate reductase  NAD, EC 1.1.1, 1.1.1.60
   (R)-Glycerate + NAD+ <=> H+ + NADH + 2 Hydroxy 3 oxopropanoate  (cytosol)
   Genes: WP_013961722.1

9. Inositol catabolic reactions  lumped
   ATP + 2-Inosose => ADP + Dihydroxyacetone phosphate + 2 H+ + Malonate semialdehyde  (cytosol)

10. Maltodextrin glucosidase  dextrin
   2 H2O + Dextrin => 2 D-Glucose  (cytosol)
   Genes: WP_013962072.1